MapMan bin: Protein biosynthesis > translation elongation > eEF1 aminoacyl-tRNA binding factor activity > aminoacyl-tRNA binding factor (eEF1A)
Species: Chara braunii
Database: MapMan bin assignment (PLAZA 5.0)
Identifier: 17.5.1.1
Parent bin: Protein biosynthesis > translation elongation > eEF1 aminoacyl-tRNA binding factor activity

Genes assigned to this bin (6):
CBR_g19903, CBR_g19905, CBR_g19907, CBR_g41262, CBR_g5750, EF-1alpha
